# Bacterial secretion system - Aristophania vespae
KEGG pathway bomb03070
Organism: Aristophania vespae (Prokaryotes > Bacteria > Alphaproteobacteria > Aristophania)
Derived from the reference map by orthology, which does not show that the pathway is active here.
Class: Environmental Information Processing > Membrane transport

Genes
- GT348_04135: TolC family outer membrane protein [K12340]
- GT348_00660: HlyD family type I secretion periplasmic adaptor subunit [K11003]
- GT348_00655: ATP-binding cassette domain-containing protein [K11004]
- secD (GT348_03995): protein translocase subunit SecD [K03072]
- secE (GT348_00865): preprotein translocase subunit SecE [K03073]
- secG (GT348_03555): preprotein translocase subunit SecG [K03075]
- secY (GT348_06195): preprotein translocase subunit SecY [K03076]
- yajC (GT348_02700): preprotein translocase subunit YajC [K03210]
- yidC (GT348_02835): membrane protein insertase YidC [K03217]
- secA (GT348_02170): preprotein translocase subunit SecA [K03070; EC 7.4.2.8]
- ftsY (GT348_00490): signal recognition particle-docking protein FtsY [K03110]
- secB (GT348_03075): protein-export chaperone SecB [K03071]
- GT348_05505: signal recognition particle protein [K03106; EC 3.6.5.4]
- GT348_00295: twin-arginine translocase TatA/TatE family subunit [K03116]
- tatC (GT348_02530): twin-arginine translocase subunit TatC [K03118]
